Oxidative phosphorylation in Nocardia gamkensis

Class: Energy metabolism. Proteins placed by automatic annotation (unreviewed entries).

Member: cytochrome-c oxidase (EC 7.1.1.9). Genes: ctaD (HGB38_16965, A0A7X6L4Z7)
  4 Fe(II)-[cytochrome c] + O2 + 8 H(+)(in) = 4 Fe(III)-[cytochrome c] + 2 H2O + 4 H(+)(out) [RHEA:11436]
